Organism: Anaerobiospirillum thomasii. Proteins placed by automatic annotation (unreviewed entries).

Sub-pathway: D-fructose 6-phosphate from N-acetylneuraminate
Step 1 of 5: N-acetylneuraminate lyase (EC 4.1.3.3). Genes: nanA (NCTC13093_01122, A0A2X0WMN0)
  aceneuramate = aldehydo-N-acetyl-D-mannosamine + pyruvate [RHEA:23296]
Step 3 of 5: N-acylglucosamine-6-phosphate 2-epimerase (EC 5.1.3.9). Genes: nanE (NCTC13093_01123, A0A2X0V799)
  an N-acyl-D-glucosamine 6-phosphate = an N-acyl-D-mannosamine 6-phosphate [RHEA:23932]
Step 5 of 5: glucosamine-6-phosphate deaminase (EC 3.5.99.6). Genes: nagB (NCTC13093_01603, A0A2X0VJ66)
  alpha-D-glucosamine 6-phosphate + H2O = beta-D-fructose 6-phosphate + NH4(+) [RHEA:12172]

Pathway: N-acetylneuraminate degradation (amino-sugar metabolism) in Anaerobiospirillum thomasii.
